Pathway: Phototransduction - fly - Enhydra lutris kenyoni (northern sea otter)
KEGG pathway elk04745
Organism: Enhydra lutris kenyoni (northern sea otter) (Eukaryotes > Animals > Mammals > Carnivora)
Projected from a reference pathway through KEGG orthologs, so not all of it need apply to this organism.
Class: Organismal Systems > Sensory system

Interactions and regulation (reference wiring, genes placed by orthology):
* Key: -> activation, -| inhibition, => induced expression, =| repressed expression, --- binding, -+- dissociation, ..> indirect effect, -/- lost interaction, ... state change.
* 111148494 [CALM] group (111148494 [CALM], 111153268 [CALM], 111154855 [CALM], 111155835 [CALM], 111158594 [CALM], 111158606 [CALM], 111160633 [CALM]) --- 111139708 [MYO3]/111140755 [MYO3]
* 111139708 [MYO3]/111140755 [MYO3] --- 111145734 [ACTB_G1]/111160249 [ACTB_G1]
* 111153498 [GNAQ]/111156207 [GNG13] -> 111141432 [PLCB] group (111141432 [PLCB], 111141620 [PLCB], 111150005 [PLCB], 111162302 [PLCB])
* 111141432 [PLCB] group -> Diacylglycerol; D-myo-Inositol 1,4,5-trisphosphate
* Diacylglycerol -> 111158087 [PRKCA]
* 111158087 [PRKCA] -> 111158553 [TRPC4] (phosphorylation)
* D-myo-Inositol 1,4,5-trisphosphate -> ITPR1
* Arachidonate -> 111158553 [TRPC4]
* Calcium cation -> 111158087 [PRKCA]
* Calcium cation --- 111148494 [CALM] group
* Calcium cation ..> 111158553 [TRPC4]

Genes:
* GRK2 (111149447): beta-adrenergic receptor kinase 1 [K00910; EC 2.7.11.15]
* GRK3 (111160050): beta-adrenergic receptor kinase 2 isoform X1 [K00910; EC 2.7.11.15]
* 111148494: calmodulin-1 isoform X1 [K02183]
* 111153268: calmodulin-like protein 4 isoform X1 [K02183]
* 111154855: calmodulin-like protein 6 [K02183]
* 111155835: calmodulin-2 [K02183]
* 111158594: calmodulin-like [K02183]
* 111158606: calmodulin-like protein 3 [K02183]
* 111160633: calmodulin-3 [K02183]
* 111158087: protein kinase C alpha type isoform X1 [K02677; EC 2.7.11.13]
* 111140840: calcium/calmodulin-dependent protein kinase type II subunit alpha [K04515; EC 2.7.11.17]
* 111145432: calcium/calmodulin-dependent protein kinase type II subunit gamma isoform X1 [K04515; EC 2.7.11.17]
* 111153485: calcium/calmodulin-dependent protein kinase type II subunit delta isoform X1 [K04515; EC 2.7.11.17]
* 111156985: calcium/calmodulin-dependent protein kinase type II subunit beta [K04515; EC 2.7.11.17]
* 111156207: guanine nucleotide-binding protein G(I)/G(S)/G(O) subunit gamma-13 [K04547]
* 111153498: guanine nucleotide-binding protein G(q) subunit alpha [K04634]
* ITPR1 (111144005): inositol 1,4,5-triphosphate receptor type 1 [K04958]
* 111158553: transient receptor potential cation channel subfamily C member 4 [K04967]
* 111145734: actin, cytoplasmic 1 [K05692]
* 111160249: actin, cytoplasmic 2 [K05692]
* 111141432: 1-phosphatidylinositol 4,5-bisphosphate phosphodiesterase beta-1 [K05858; EC 3.1.4.11]
* 111141620: 1-phosphatidylinositol 4,5-bisphosphate phosphodiesterase beta-4 isoform X1 [K05858; EC 3.1.4.11]
* 111150005: 1-phosphatidylinositol 4,5-bisphosphate phosphodiesterase beta-3 isoform X1 [K05858; EC 3.1.4.11]
* 111162302: 1-phosphatidylinositol 4,5-bisphosphate phosphodiesterase beta-2 isoform X1 [K05858; EC 3.1.4.11]
* 111139708: myosin-IIIa [K08834; EC 2.7.11.1]
* 111140755: myosin-IIIb [K08834; EC 2.7.11.1]
* DAGLB (111145635): sn1-specific diacylglycerol lipase beta [K13806; EC 3.1.1.116]
* DAGLA (111149706): sn1-specific diacylglycerol lipase alpha [K13806; EC 3.1.1.116]
* 111149116: serine/threonine-protein phosphatase with EF-hands 2 [K13807; EC 3.1.3.16]
* 111150527: serine/threonine-protein phosphatase with EF-hands 1 [K13807; EC 3.1.3.16]
